Pyrroloquinoline quinone biosynthesis in Methylomonas koyamae

Class: Cofactor biosynthesis. Proteins placed by automatic annotation (unreviewed entries).

Member: pyrroloquinoline-quinone synthase (EC 1.3.3.11). Genes: pqqC (A1355_14695, A0A177N4J3)
  6-(2-amino-2-carboxyethyl)-7,8-dioxo-1,2,3,4,7,8-hexahydroquinoline-2,4-dicarboxylate + 3 O2 = pyrroloquinoline quinone + 2 H2O2 + 2 H2O + H(+) [RHEA:10692]
Member: PqqA peptide cyclase (EC 1.21.98.4). Genes: pqqE (A1355_14675, A0A177N2L7)
  [PQQ precursor protein] + S-adenosyl-L-methionine = E-Y cross-linked-[PQQ precursor protein] + 5'-deoxyadenosine + L-methionine + H(+) [RHEA:56836]
Other members. Genes: A1355_14680 (A0A177N2D7), pqqB (A1355_14700, A0A177N4R5)
